IMP biosynthesis via salvage pathway in Leifsonia shinshuensis

Class: Purine metabolism. Proteins placed by automatic annotation (unreviewed entries).

Sub-pathway: IMP from hypoxanthine
Step 1 of 1: hypoxanthine phosphoribosyltransferase (EC 2.4.2.8). Genes: HNR13_000943 (A0A853CP69)
  GMP + diphosphate = guanine + 5-phospho-alpha-D-ribose 1-diphosphate [RHEA:25424]
  IMP + diphosphate = hypoxanthine + 5-phospho-alpha-D-ribose 1-diphosphate [RHEA:17973]
